One subsystem of Chlorella Ohadii GEM (fayazsoleymani/c_ohadii_GEM), a genome-scale metabolic model of Chlorella ohadii: 3 reactions and 3 genes.
The model file names no subsystems; reactions are grouped by the subsystem or pathway that their identifiers have in BiGG, VMH, KEGG or MetaCyc, so a group may be only a fragment of its pathway.

1. 3-decaprenyl-4-hydroxybenzoate hydroxylase, EC 1.14.15.45
   3-decaprenyl-4-hydroxybenzoate + H+ + NADPH + oxygen → 3,4-dihydroxy-5-all-trans-decaprenylbenzoate + H2O + NADP+  (chloroplast)
   Genes: KAI7843241.1

2. 6-decaprenyl-2-methoxy-1,4-benzoquinol methylase;ubiquinone biosynthesis methyltransferase, EC 2.1.1.201
   all trans-decaprenyl-2-methoxy-6-1,4-benzoquinol + S-adenosyl-L-methionine → S-adenosyl-L-homocysteine + 6-methoxy-3-methyl-2-all-trans-decaprenyl-1,4-benzoquinol + H+  (cytoplasm)
   Genes: KAI7841685.1

3. 3-demethylubiquinone-10 3-O-methyltransferase;3-demethylubiquinol-10 3-O-methyltransferase, EC 2.1.1.64
   3-demethylubiquinol-10 + S-adenosyl-L-methionine → ubiquinol-10 + H+ + S-adenosyl-L-homocysteine  (mitochondrion)
   Genes: KAI7840350.1

Subsystem: ubiquinol-10 biosynthesis (eukaryotic)